Lysine biosynthesis in Duganella dendranthematis AF9R3

Genome GCF_012849375.1 (Betaproteobacteria); 10 of 12 orthologous groups present.

- MetL1, Aspartate kinase (COG0527; EC 2.7.2.4): HH213_RS22425 (WP_110848330.1, 415 aa)
- Asd, Aspartate-semialdehyde dehydrogenase (COG0136; EC 1.2.1.11): HH213_RS03200 (WP_169110717.1, 375 aa)
- DapA, 4-hydroxy-tetrahydrodipicolinate synthase (COG0329; EC 4.3.3.7): HH213_RS03580 (WP_110844608.1, 291 aa), HH213_RS06900 (WP_229263338.1, 308 aa), HH213_RS13020 (WP_169112511.1, 297 aa), HH213_RS13840 (WP_110846494.1, 314 aa), HH213_RS16145 (WP_169112882.1, 303 aa)
- DapB, 4-hydroxy-tetrahydrodipicolinate reductase (COG0289; EC 1.17.1.8): HH213_RS08750 (WP_169112008.1, 268 aa)
- DapD, Tetrahydrodipicolinate N-succinyltransferase (COG2171; EC 2.3.1.117): HH213_RS01140 (WP_110848862.1, 275 aa)
- AbgB, N-acetyldiaminopimelate deacetylase (COG1473; EC 3.5.1.47): HH213_RS09235 (WP_169112069.1, 397 aa), HH213_RS11755 (WP_169112366.1, 442 aa), HH213_RS13530 (WP_169112551.1, 425 aa)
- LysA, Diaminopimelate decarboxylase (COG0019; EC 4.1.1.20): HH213_RS13410 (WP_169112542.1, 425 aa)
- ARO8, 2-aminoadipate aminotransferase (COG1167; EC 2.6.1.39): HH213_RS00935 (WP_229263238.1, 575 aa), HH213_RS00950 (WP_110848829.1, 397 aa), HH213_RS11900 (WP_169112380.1, 469 aa), HH213_RS13040 (WP_169112515.1, 510 aa), HH213_RS16785 (WP_169112959.1, 486 aa), HH213_RS18855 (WP_169113246.1, 401 aa), HH213_RS22870 (WP_169113762.1, 485 aa)
- LysX, LysW-2-aminoadipate ligase (COG0189; EC 6.3.2.43): HH213_RS02670 (WP_169110592.1, 724 aa), HH213_RS15020 (WP_169112751.1, 315 aa), HH213_RS25435 (WP_169114102.1, 404 aa)
- Lys2b, 2-aminoadipate reductase (COG3320; EC 1.2.1.31): HH213_RS26305 (WP_169114228.1, 932 aa)
Not found in this genome: DapF (COG0253), Saccharopine reductase (COG1748)
